# amino acid metabolism > synthesis > aromatic aa > phenylalanine > arogenate dehydratase / prephenate dehydratase

Organism: Physcomitrium patens
Source: MapMan bin assignment (MapMan 3, cosmoss V1.6)

Genes assigned to this bin (4):
- Pp1s17_86V6.1
- Pp1s20_358V6.1
- Pp1s68_169V6.1
- Pp1s84_76V6.1

Identifier: 13.1.6.3.1
Parent bin: amino acid metabolism > synthesis > aromatic aa > phenylalanine
